One subsystem of EMBL GEMs Methylosinus trichosporium OB3b, a genome-scale metabolic model of Methylosinus trichosporium OB3b: 6 reactions and 5 genes.
The model file names no subsystems; reactions are grouped by the subsystem or pathway that their identifiers have in BiGG, VMH, KEGG or MetaCyc, so a group may be only a fragment of its pathway.

reaction | equation | compartment | EC | gene rule | PMID
Nicotinate-mononucleotide adenylyltransferase | ATP + Deamino-NAD+ + L-Glutamine + H2O => AMP + L-Glutamate + H+ + NAD+ + Diphosphate | cytosol | 6.3.5.1 | WP_003614438.1 | -
Nicotinate D-ribonucleotide synthase (ATP) | ATP + Nicotinate D-ribonucleoside => ADP + H+ + Nicotinate D-ribonucleotide | cytosol | 2.7.1.173 | WP_003612982.1 or WP_003614695.1 | -
Nicotinamide ribonucleotide phosphohydrolase | H2O + NMN => Phosphate + N Ribosylnicotinamide C11H15N2O5 | cytosol | 3.1.3.5 | WP_003612982.1 or WP_003614695.1 | -
Purine nucleoside phosphorylase | Phosphate + N Ribosylnicotinamide C11H15N2O5 <=> H+ + Nicotinamide + Alpha-D-Ribose 1-phosphate | cytosol | 2.4.2.1 | WP_003610137.1 | -
NMN synthetase | H+ + Nicotinamide + 5-Phospho-alpha-D-ribose 1-diphosphate => NMN + Diphosphate | cytosol | 2.4.2.12 | WP_003615645.1 | -
Nucleotide phosphatase | H+ + Nicotinate + Alpha-D-Ribose 1-phosphate => Phosphate + Nicotinate D-ribonucleoside | cytosol | 2.4.2.1 | WP_003610137.1 | -

Subsystem: NAD Metabolism